# Cellular respiration > oxidative phosphorylation > cytochrome c oxidase complex > core components > component COX6b

Organism: Gossypium hirsutum
Source: MapMan bin assignment (PLAZA 5.0)

Genes assigned to this bin (12):
Gohir.A08G093300, Gohir.D04G086500, Gohir.A08G160400, Gohir.D08G097600, Gohir.D05G226700, Gohir.D08G180732, Gohir.A05G224000, Gohir.D05G268100, Gohir.A05G266000, Gohir.D06G079250, Gohir.A05G345872, Gohir.D07G039550

Identifier: 2.4.5.1.7
Parent bin: Cellular respiration > oxidative phosphorylation > cytochrome c oxidase complex > core components
